GMP biosynthesis in Croceibacterium atlanticum

Class: Purine metabolism. Proteins placed by automatic annotation (unreviewed entries).

Sub-pathway: GMP from XMP (L-Gln route)
Step 1 of 1: GMP synthase (glutamine-hydrolyzing) (EC 6.3.5.2). Genes: guaA (WYH_02044, A0A0F7KRI1)
  XMP + L-glutamine + ATP + H2O = GMP + L-glutamate + AMP + diphosphate + 2 H(+) [RHEA:11680]
